Organism: Simplicispira suum. Proteins placed by automatic annotation (unreviewed entries).

Member: acyl phosphate:glycerol-3-phosphate acyltransferase (EC 2.3.1.275). Genes: plsY (C6571_00970, A0A2S0N4A3)
  an acyl phosphate + sn-glycerol 3-phosphate = a 1-acyl-sn-glycero-3-phosphate + phosphate [RHEA:34075]
Member: phosphate acyltransferase (EC 2.3.1.274). Genes: plsX (C6571_03005, A0A2S0N4F0)
  a fatty acyl-[ACP] + phosphate = an acyl phosphate + holo-[ACP] [RHEA:42292]

Pathway: phospholipid metabolism (lipid metabolism) in Simplicispira suum.
